(R)-pantothenate biosynthesis in Pollutimonas nitritireducens

Class: Cofactor biosynthesis. Proteins placed by automatic annotation (unreviewed entries).

Sub-pathway: (R)-pantoate from 3-methyl-2-oxobutanoate
Step 1 of 2: 3-methyl-2-oxobutanoate hydroxymethyltransferase (EC 2.1.2.11). Genes: panB (CR155_07320, A0A2N4UHS0)
  (6R)-5,10-methylene-5,6,7,8-tetrahydrofolate + 3-methyl-2-oxobutanoate + H2O = 2-dehydropantoate + (6S)-5,6,7,8-tetrahydrofolate [RHEA:11824]

Sub-pathway: beta-alanine from L-aspartate
Step 1 of 1: aspartate 1-decarboxylase (EC 4.1.1.11). Genes: panD (CR155_07390, A0A2N4UHS8)
  L-aspartate + H(+) = beta-alanine + CO2 [RHEA:19497]

Sub-pathway: (R)-pantothenate from (R)-pantoate and beta-alanine
Step 1 of 1: pantoate--beta-alanine ligase (AMP-forming) (EC 6.3.2.1). Genes: panC (CR155_18075, A0A2N4UBL4)
  (R)-pantoate + beta-alanine + ATP = (R)-pantothenate + AMP + diphosphate + H(+) [RHEA:10912]
